L-threonine degradation via oxydo-reductase pathway in Elizabethkingia bruuniana

Class: Amino-acid degradation. Proteins placed by automatic annotation (unreviewed entries).

Sub-pathway: glycine from L-threonine
Step 2 of 2: glycine C-acetyltransferase (EC 2.3.1.29). Genes: kbl (I6H88_16505, A0A7T7ZX84)
  glycine + acetyl-CoA = (2S)-2-amino-3-oxobutanoate + CoA [RHEA:20736]
